MapMan bin: Amino acid metabolism > biosynthesis > shikimate family > tryptophan > anthranilate phosphoribosyltransferase
Species: Lotus japonicus
Database: MapMan bin assignment (PLAZA 5.0)
Identifier: 4.1.5.3.2
Parent bin: Amino acid metabolism > biosynthesis > shikimate family > tryptophan

Genes assigned to this bin (1):
- Lj1g0000906
